Type VIII secretion system in Paenimyroides aestuarii SCSIO 72103

Genome GCF_024628805.1 (Bacteroidota); 3 of 4 orthologous groups present.

- CsgA, Curli fimbriae curlin subunit, CsgA/CsgB family (COG6058): NPX36_RS07420 (WP_257498102.1, 435 aa)
- CsgE, Type VIII secretion (curli biogenesis) periplasmic component CsgE (COG6060): NPX36_RS07410 (WP_257498100.1, 239 aa)
- CsgF, Type VIII secretion (curli biogenesis) assembly factor CsgF (COG6061): NPX36_RS07405 (WP_257498099.1, 130 aa)
Not found in this genome: CsgC (COG6059)
